Photosynthesis > photophosphorylation > chlororespiration > NADH dehydrogenase-like (NDH) complex > assembly and maintenance > assembly factor (CRR6)
Solanum lycopersicum, MapMan bin assignment (PLAZA 5.0)

Identifier: 1.1.8.1.6.5
Parent bin: Photosynthesis > photophosphorylation > chlororespiration > NADH dehydrogenase-like (NDH) complex > assembly and maintenance

Genes assigned to this bin (1):
- Solyc07g007280.4
